4-aminobutanoate degradation in Fusarium tricinctum

Class: Amino-acid degradation. Proteins placed by automatic annotation (unreviewed entries).

Member: succinate-semialdehyde dehydrogenase (NAD(+)) (EC 1.2.1.24); succinate-semialdehyde dehydrogenase [NAD(P)(+)] (EC 1.2.1.16); succinate-semialdehyde dehydrogenase (NADP(+)) (EC 1.2.1.79). Genes: BKA59DRAFT_81356 (A0A8K0S4K1), BKA59DRAFT_492346 (A0A8K0WEI8)
  succinate semialdehyde + NAD(+) + H2O = succinate + NADH + 2 H(+) [RHEA:13217]
  succinate semialdehyde + NADP(+) + H2O = succinate + NADPH + 2 H(+) [RHEA:13213]
